IMP biosynthesis via de novo pathway in Candidatus Methanoplasma termitum

Class: Purine metabolism. Proteins placed by automatic annotation (unreviewed entries).

Sub-pathway: 5-amino-1-(5-phospho-D-ribosyl)imidazole from N(2)-formyl-N(1)-(5-phospho-D-ribosyl)glycinamide
Step 1 of 2: phosphoribosylformylglycinamidine synthase (EC 6.3.5.3). Genes: purL2 (Mpt1_c13310, A0A0A7LDZ1), purS (Mpt1_c13300, A0A0A7LFZ0), purL1 (Mpt1_c13290, A0A0A7LI65)
  N(2)-formyl-N(1)-(5-phospho-beta-D-ribosyl)glycinamide + L-glutamine + ATP + H2O = 2-formamido-N(1)-(5-O-phospho-beta-D-ribosyl)acetamidine + L-glutamate + ADP + phosphate + H(+) [RHEA:17129]
Step 1 of 2: phosphoribosylformylglycinamidine synthase (EC 6.3.5.3); glutaminase (EC 3.5.1.2). Genes: purQ (Mpt1_c13280, A0A0A7LDF2)
  N(2)-formyl-N(1)-(5-phospho-beta-D-ribosyl)glycinamide + L-glutamine + ATP + H2O = 2-formamido-N(1)-(5-O-phospho-beta-D-ribosyl)acetamidine + L-glutamate + ADP + phosphate + H(+) [RHEA:17129]
  L-glutamine + H2O = L-glutamate + NH4(+) [RHEA:15889]
Step 2 of 2: phosphoribosylformylglycinamidine cyclo-ligase (EC 6.3.3.1). Genes: purM (Mpt1_c14130, A0A0A7LID9)
  2-formamido-N(1)-(5-O-phospho-beta-D-ribosyl)acetamidine + ATP = 5-amino-1-(5-phospho-beta-D-ribosyl)imidazole + ADP + phosphate + H(+) [RHEA:23032]

Sub-pathway: 5-amino-1-(5-phospho-D-ribosyl)imidazole-4-carboxylate from 5-amino-1-(5-phospho-D-ribosyl)imidazole (N5-CAIR route)
Step 2 of 2: 5-(carboxyamino)imidazole ribonucleotide mutase (EC 5.4.99.18). Genes: purE2 (Mpt1_c12090, A0A0A7LHU6)
  5-carboxyamino-1-(5-phospho-D-ribosyl)imidazole + H(+) = 5-amino-1-(5-phospho-D-ribosyl)imidazole-4-carboxylate [RHEA:13193]

Sub-pathway: 5-amino-1-(5-phospho-D-ribosyl)imidazole-4-carboxamide from 5-amino-1-(5-phospho-D-ribosyl)imidazole-4-carboxylate
Step 1 of 2: phosphoribosylaminoimidazolesuccinocarboxamide synthase (EC 6.3.2.6). Genes: purC (Mpt1_c11990, A0A0A7LHT1)
  5-amino-1-(5-phospho-D-ribosyl)imidazole-4-carboxylate + L-aspartate + ATP = (2S)-2-[5-amino-1-(5-phospho-beta-D-ribosyl)imidazole-4-carboxamido]succinate + ADP + phosphate + 2 H(+) [RHEA:22628]
Step 2 of 2: adenylosuccinate lyase (EC 4.3.2.2). Genes: fumC2 (Mpt1_c04990, A0A0A7LFV8)
  (2S)-2-[5-amino-1-(5-phospho-beta-D-ribosyl)imidazole-4-carboxamido]succinate = 5-amino-1-(5-phospho-beta-D-ribosyl)imidazole-4-carboxamide + fumarate [RHEA:23920]
  N(6)-(1,2-dicarboxyethyl)-AMP = fumarate + AMP [RHEA:16853]

Sub-pathway: IMP from 5-formamido-1-(5-phospho-D-ribosyl)imidazole-4-carboxamide
Step 1 of 1: IMP cyclohydrolase (EC 3.5.4.10); phosphoribosylaminoimidazolecarboxamide formyltransferase (EC 2.1.2.3). Genes: purH (Mpt1_c12920, A0A0A7LDL5)
  IMP + H2O = 5-formamido-1-(5-phospho-D-ribosyl)imidazole-4-carboxamide [RHEA:18445]
  (6R)-10-formyltetrahydrofolate + 5-amino-1-(5-phospho-beta-D-ribosyl)imidazole-4-carboxamide = 5-formamido-1-(5-phospho-D-ribosyl)imidazole-4-carboxamide + (6S)-5,6,7,8-tetrahydrofolate [RHEA:22192]

Sub-pathway: N(1)-(5-phospho-D-ribosyl)glycinamide from 5-phospho-alpha-D-ribose 1-diphosphate
Step 1 of 2: amidophosphoribosyltransferase (EC 2.4.2.14). Genes: glmS (Mpt1_c08300, A0A0A7LEH6)
  5-phospho-beta-D-ribosylamine + L-glutamate + diphosphate = 5-phospho-alpha-D-ribose 1-diphosphate + L-glutamine + H2O [RHEA:14905]
Step 2 of 2: phosphoribosylamine--glycine ligase (EC 6.3.4.13). Genes: purD (Mpt1_c13740, A0A0A7LDI5)
  5-phospho-beta-D-ribosylamine + glycine + ATP = N(1)-(5-phospho-beta-D-ribosyl)glycinamide + ADP + phosphate + H(+) [RHEA:17453]
